# Peroxisome - Falco rusticolus (gyrfalcon)
KEGG pathway frs04146
Organism: Falco rusticolus (gyrfalcon) (Eukaryotes > Animals > Birds > Falconiformes)
Derived from the reference map by orthology, which does not show that the pathway is active here.
Only part of this genome's gene assignments is listed here.
Class: Cellular Processes > Transport and catabolism

[Interactions and regulation (reference wiring, genes placed by orthology)]
* PEX1 is linked to PEX6 (relation type not given).
* PEX7 is linked to PEX5/PEX5L (relation type not given).
* PEX5/PEX5L is linked to PEX14 (relation type not given).

[Genes]
* IDH2 (119151212): isocitrate dehydrogenase [K00031; EC 1.1.1.42]
* IDH1 (119152637): isocitrate dehydrogenase [K00031; EC 1.1.1.42]
* XDH (119155969): xanthine dehydrogenase/oxidase [K00106; EC 1.17.1.4, 1.17.3.2]
* ACOX3 (119147098): acyl-CoA oxidase [K00232; EC 1.3.3.6]
* ACOX1 (119157609): acyl-CoA oxidase [K00232; EC 1.3.3.6]
* DAO (119142549): D-amino-acid oxidase [K00273; EC 1.4.3.3]
* PIPOX (119141313): sarcosine oxidase / L-pipecolate oxidase [K00306; EC 1.5.3.1, 1.5.3.7]
* PHYH (119148082): phytanoyl-CoA hydroxylase [K00477; EC 1.14.11.18]
* CRAT (119154033): carnitine O-acetyltransferase [K00624; EC 2.3.1.7]
* GNPAT (119149649): glyceronephosphate O-acyltransferase [K00649; EC 2.3.1.42]
* AGPS (119152898): alkyldihydroxyacetonephosphate synthase [K00803; EC 2.5.1.26]
* AGXT (119156484): alanine-glyoxylate transaminase / serine-glyoxylate transaminase / serine-pyruvate transaminase [K00830; EC 2.6.1.44, 2.6.1.45, 2.6.1.51]
* MVK (119145078): mevalonate kinase [K00869; EC 2.7.1.36]
* MLYCD (119157653): malonyl-CoA decarboxylase [K01578; EC 4.1.1.9]
* HMGCL (119144597): hydroxymethylglutaryl-CoA lyase [K01640; EC 4.1.3.4]
* HMGCLL1 (119150187): hydroxymethylglutaryl-CoA lyase [K01640; EC 4.1.3.4]
* AMACR (119141217): alpha-methylacyl-CoA racemase [K01796; EC 5.1.99.4]
* ACSL6 (119152477): long-chain-fatty-acid---CoA ligase [K01897; EC 6.2.1.3]
* ACSL1 (119152958): long-chain-fatty-acid---CoA ligase [K01897; EC 6.2.1.3]
* ACSL5 (119153369): long-chain-fatty-acid---CoA ligase [K01897; EC 6.2.1.3]
* ACSL3 (119156567): long-chain-fatty-acid---CoA ligase [K01897; EC 6.2.1.3]
* ACSL4 (119157348): long-chain-fatty-acid---CoA ligase [K01897; EC 6.2.1.3]
* NUDT12 (119141365): NAD+ diphosphatase [K03426; EC 3.6.1.22]
* NUDT13 (119154134): NAD+ diphosphatase [K03426; EC 3.6.1.22]
* CAT (119154415): catalase [K03781; EC 1.11.1.6]
* SOD2 (119150329): superoxide dismutase, Fe-Mn family [K04564; EC 1.15.1.1]
* SOD1 (119143411): superoxide dismutase, Cu-Zn family [K04565; EC 1.15.1.1]
* ABCD2 (119148348): ATP-binding cassette, subfamily D (ALD), member 2 [K05676; EC 7.6.2.4]
* ABCD3 (119155264): ATP-binding cassette, subfamily D (ALD), member 3 [K05677; EC 7.6.2.4]
* ABCD4 (119151181): ATP-binding cassette, subfamily D (ALD), member 4 [K05678; EC 7.6.2.8]
* PEX2 (119144794): peroxin-2 [K06664; EC 2.3.2.27, 2.3.2.36]
* ACAA1 (119146659): acetyl-CoA acyltransferase 1 [K07513; EC 2.3.1.16]
* EHHADH (119157033): enoyl-CoA hydratase / 3-hydroxyacyl-CoA dehydrogenase / 3,2-trans-enoyl-CoA isomerase [K07514; EC 4.2.1.17, 1.1.1.35, 5.3.3.8]
* PECR (119152379): peroxisomal trans-2-enoyl-CoA reductase [K07753; EC 1.3.1.38]
* EPHX2 (119150289): soluble epoxide hydrolase / lipid-phosphate phosphatase [K08726; EC 3.3.2.10, 3.1.3.76]
* SLC27A5 (119148393): solute carrier family 27 (fatty acid transporter), member 2 [K08746; EC 6.2.1.-, 6.2.1.3]
* SCP2 (119155653): sterol carrier protein 2 [K08764; EC 2.3.1.176]
* ACOX2 (119146455): 3alpha,7alpha,12alpha-trihydroxy-5beta-cholestanoyl-CoA 24-hydroxylase [K10214; EC 1.17.99.3]
* HAO2 (119149048): (S)-2-hydroxy-acid oxidase [K11517; EC 1.1.3.15]
* HAO1 (119156357): (S)-2-hydroxy-acid oxidase [K11517; EC 1.1.3.15]
* HACL1 (119147524): 2-hydroxyacyl-CoA lyase [K12261; EC 4.1.2.63]
* DECR2 (119147271): 2,4-dienoyl-CoA reductase [(3E)-enoyl-CoA-producing], peroxisomal [K13237; EC 1.3.1.124]
* NOS2 (119159047): nitric-oxide synthase, inducible [K13241; EC 1.14.13.39]
* PMVK (119140073): phosphomevalonate kinase [K13273; EC 2.7.4.2]
* GSTK1 (119148115): glutathione S-transferase kappa 1 [K13299; EC 2.5.1.18]
* PEX3 (119150373): peroxin-3 [K13336]
* PEX19 (119159238): peroxin-19 [K13337]
* PEX1 (119147305): peroxin-1 [K13338; EC 3.6.4.-]
* PEX6 (119155955): peroxin-6 [K13339; EC 3.6.4.-]
* PEX7 (119149903): peroxin-7 [K13341]
* PEX5 (119148109): peroxin-5 [K13342]
* PEX5L (119157023): peroxin-5 [K13342]
* PEX14 (119143955): peroxin-14 [K13343]
* PEX12 (119142253): peroxin-12 [K13345]
* MPV17L (119147470): Mpv17-like protein [K13349]
* PXMP4 (119154227): peroxisomal membrane protein 4 [K13350]
* PEX11B (119140111): peroxin-11B [K13352]
* SLC25A17 (119148817): solute carrier family 25 (peroxisomal adenine nucleotide transporter), member 17 [K13354]
* NUDT7 (119157971): peroxisomal coenzyme A diphosphatase NUDT7 [K17879; EC 3.6.1.77]
